Ligand: TUB
Organism: Sus scrofa

Receptors in cell-cell communication lists:
- MERTK: listed by ConnectomeDB2025; inferred from the human pair; PMID 20978472